Riboflavin metabolism - Platalea leucorodia (Eurasian spoonbill)
KEGG pathway plec00740
Organism: Platalea leucorodia (Eurasian spoonbill) (Eukaryotes > Animals > Birds > Pelecaniformes)
Projected from a reference pathway through KEGG orthologs, so not all of it need apply to this organism.
Only part of this genome's gene assignments is listed here.
Class: Metabolism > Metabolism of cofactors and vitamins

Reactions:
- FMN => Riboflavin. FMN + H2O <=> Riboflavin + Orthophosphate (R00548, EC 3.1.3.2). Catalysed by tartrate-resistant acid phosphatase type 5: ACP5 (309601147).
- FAD => FMN. FAD + H2O <=> AMP + FMN (R00160, EC 3.6.1.9). Catalysed by ectonucleotide pyrophosphatase/phosphodiesterase family member 1/3: LOC309587957 (309587957), LOC309587959 (309587959).
